AGORA2 Oxalobacter formigenes OXCC13: Drug metabolism
Organism: Oxalobacter formigenes OXCC13
5 reactions and 6 genes.
Reactions are grouped by the subsystem they have in other AGORA2 strains.

reaction | equation | compartment | EC | gene rule | PMID
56DFURADH: Dihydrouracil Dehydrogenase (NADP) (5,6-dihydro-fluorouracil) | 5,6-Dihydro-5-fluorouracil + NADP+ <=> 5-Fluorouracil + H+ + NADPH | cytoplasm | - | 556269.4.1716_36.peg | -
CAP_NR: Chloramphenicol Microbiota nitroreduction | Chloramphenicol + H+ + NADPH <=> H2O + NADP+ + Nitrosochloramphenicol | cytoplasm | - | 556269.4.1083.peg or 556269.4.1560.peg or 556269.4.1561.peg or 556269.4.1804.peg or 556269.4.2429.peg | -
CZP_NR: Clonazepam Microbiota nitroreduction | Clonazepam + 3 H+ + 3 NADPH <=> 7-Aminoclonazepam + 2 H2O + 3 NADP+ | cytoplasm | - | 556269.4.1083.peg or 556269.4.1560.peg or 556269.4.1561.peg or 556269.4.1804.peg or 556269.4.2429.peg | -
HKtpp: H+/K+ Gastric/Non-Gastric P-ATPase And ABC ATPase, periplasmatic | ATP [cytoplasm] + H2O [cytoplasm] + potassium [periplasm] => ADP [cytoplasm] + H+ [periplasm] + potassium [cytoplasm] + phosphate [cytoplasm] | several | 3.6.3.10, 3.6.3.12 | - | -
NZP_NR: Nitrazepam Microbiota nitroreduction | 3 H+ + 3 NADPH + Nitrazepam, Benzalin, Neozepam <=> 7-Amino Nitrozepam + 2 H2O + 3 NADP+ | cytoplasm | - | 556269.4.1083.peg or 556269.4.1560.peg or 556269.4.1561.peg or 556269.4.1804.peg or 556269.4.2429.peg | -